A KEGG organism pathway
Organism: Denitrovibrio acetiphilus (Prokaryotes > Bacteria > Deferribacterota > Denitrovibrio)
Genes are placed on KEGG's reference pathway by orthology. The organism may not use every step.

## Genes
Dacet_0520: single-stranded-DNA-specific exonuclease RecJ [K07462; EC 3.1.-.-]
Dacet_0598: single-strand binding protein [K03111]
Dacet_0007: single-strand binding protein [K03111]
Dacet_0695: single-strand binding protein [K03111]
Dacet_2870: Recombinational DNA repair ATPase (RecF pathway)-like protein [K03629]
Dacet_2371: recombination protein RecR [K06187]
Dacet_2775: recA protein [K03553]
Dacet_0475: Holliday junction DNA helicase RuvA [K03550]
Dacet_2902: Holliday junction DNA helicase RuvB [K03551; EC 5.6.2.4]
Dacet_0474: crossover junction endodeoxyribonuclease RuvC [K01159; EC 3.1.21.10]
Dacet_1427: ATP-dependent DNA helicase RecG [K03655; EC 5.6.2.4]
Dacet_0699: putative transcriptional regulator [K03655; EC 5.6.2.4]
Dacet_0523: exodeoxyribonuclease V, beta subunit [K03582; EC 3.1.11.5]
Dacet_0524: exodeoxyribonuclease V, gamma subunit [K03583; EC 3.1.11.5]
Dacet_0522: exodeoxyribonuclease V, alpha subunit [K03581; EC 3.1.11.5]
Dacet_0043: DNA polymerase III, alpha subunit [K02337; EC 2.7.7.7]
Dacet_2869: DNA polymerase III, beta subunit [K02338; EC 2.7.7.7]
Dacet_0095: DNA polymerase III, subunits gamma and tau [K02343; EC 2.7.7.7]
Dacet_1234: DNA polymerase III delta [K02340; EC 2.7.7.7]
Dacet_2365: DNA-directed DNA polymerase [K02341; EC 2.7.7.7]
Dacet_1858: DNA polymerase III, epsilon subunit [K02342; EC 2.7.7.7]
Dacet_1757: DNA polymerase III, epsilon subunit [K02342; EC 2.7.7.7]
Dacet_1190: primosomal protein N' [K04066; EC 5.6.2.4]

Name of this pathway: Homologous recombination - Denitrovibrio acetiphilus
KEGG pathway dap03440
Class: Genetic Information Processing > Replication and repair
